Organism: Beta vulgaris subsp. vulgaris
Source: MapMan bin assignment (MapMan store resource 534)

Genes assigned to this bin (1):
- bv2_038910_zrkr

MapMan bin: Lipid metabolism > glycerolipid metabolism > phosphatidate biosynthesis > plastidial phosphatidate biosynthesis > dihydroxyacetone phosphate reductase (SFD1)
Identifier: 5.2.1.1.1
Parent bin: Lipid metabolism > glycerolipid metabolism > phosphatidate biosynthesis > plastidial phosphatidate biosynthesis
